Menaquinone biosynthesis in Serinus canaria

Class: Quinol/quinone metabolism. Proteins placed by automatic annotation (unreviewed entries).

Member: 4-hydroxybenzoate polyprenyltransferase (EC 2.5.1.39). Genes: UBIAD1 (A0A8C9MIK7)
  menadiol + (2E,6E,10E)-geranylgeranyl diphosphate = menaquinol-4 + diphosphate [RHEA:74083]
  all-trans-decaprenyl diphosphate + 4-hydroxybenzoate = 4-hydroxy-3-(all-trans-decaprenyl)benzoate + diphosphate [RHEA:44564]
